Protein neddylation in Prunella himalayana

Class: Protein modification. Proteins placed by automatic annotation (unreviewed entries).

Other members. Genes: Uba3 (PRUHIM_R04912, A0A7K5QNF4), Nae1 (PRUHIM_R11471, A0A7K5R814)
